# Protein homeostasis > protein quality control > ribosome-associated chaperone activities > co-chaperone (Jjj1)

Organism: Punica granatum
Source: MapMan bin assignment (PLAZA 5.0)

Genes assigned to this bin (1):
- PGR083G0930

Identifier: 19.1.2.2
Parent bin: Protein homeostasis > protein quality control > ribosome-associated chaperone activities
